Organism: Rhizobium aethiopicum. Proteins placed by automatic annotation (unreviewed entries).

Sub-pathway: L-homocysteine from S-adenosyl-L-homocysteine
Step 1 of 1: adenosylhomocysteinase (EC 3.13.2.1). Genes: ahcY (GGD53_001151, A0A7W6Q6E1)
  S-adenosyl-L-homocysteine + H2O = L-homocysteine + adenosine [RHEA:21708]

Pathway: L-homocysteine biosynthesis (amino-acid biosynthesis) in Rhizobium aethiopicum.
